Fanconi anemia pathway - Acipenser ruthenus (sterlet)
KEGG pathway arut03460
Organism: Acipenser ruthenus (sterlet) (Eukaryotes > Animals > Fishes > other Actinopterygii)
The steps and any description are KEGG's general ones. This genome's genes are matched to them by orthology.
Class: Genetic Information Processing > Replication and repair

Interactions and regulation (reference wiring, genes placed by orthology):
  Key: -> activation, -| inhibition, => induced expression, =| repressed expression, --- binding, -+- dissociation, ..> indirect effect, -/- lost interaction, ... state change.
  117417029 [ATR]/117423407 [ATR] phosphorylates 117425888 [FANCA], fancg/117964073 [FANCG] and 117429773 [FANCI]
  117410966 [USP1]/117416629 [USP1] -| fancl
  faap24 --- telo2
  telo2 -> 117417029 [ATR]/117423407 [ATR]
  117417029 [ATR]/117423407 [ATR] phosphorylates 117433289 [BRCA1]
  The complex of fancg/117964073 [FANCG] + fancl + faap100 + 117425888 [FANCA] + 117406992 [FANCB] + 117417596 [UBE2T]/117430055 [UBE2T] + cenpx/117425535 [APITD1]/117432112 [APITD1] + faap24 + fancf ubiquitinates 117429773 [FANCI]
  the complex of 117427890 [BLM]/117429717 [BLM] + rmi1 + rmi2 + top3a/117426777 [TOP3]/117427695 [TOP3] --- rpa2 group (rpa2, rpa3, 117429060 [RFA1], 117430242 [RFA1])
  117429702 [BRIP1]/117964243 [BRIP1] --- the complex of palb2 + 117406128 [BRCA2]/117407181 [BRCA2]
  117429702 [BRIP1]/117964243 [BRIP1] -> pms2
  117406128 [BRCA2]/117407181 [BRCA2] -> 117422648 [RAD51]/117424632 [RAD51]/117970507 [RAD51]
  117427912 [FAN1]/117429738 [FAN1] -> pms2

Genes:
  rev3l (117402612): DNA polymerase zeta catalytic subunit-like [K02350; EC 2.7.7.7]
  117411060: DNA polymerase zeta catalytic subunit-like [K02350; EC 2.7.7.7]
  117426777: DNA topoisomerase 3-beta-1 [K03165; EC 5.6.2.1]
  117427695: DNA topoisomerase 3-beta-1-like [K03165; EC 5.6.2.1]
  top3a (117431138): DNA topoisomerase 3-alpha [K03165; EC 5.6.2.1]
  polh (117410538): DNA polymerase eta [K03509; EC 2.7.7.7]
  poli (117421478): DNA polymerase iota isoform X1 [K03510; EC 2.7.7.7]
  117403753: DNA polymerase kappa isoform X1 [K03511; EC 2.7.7.7]
  117973433: DNA polymerase kappa-like isoform X1 [K03511; EC 2.7.7.7]
  117422648: DNA repair protein RAD51 homolog A [K04482]
  117424632: DNA repair protein RAD51 homolog A [K04482]
  117970507: DNA repair protein RAD51 homolog A [K04482]
  117417029: serine/threonine-protein kinase ATR-like [K06640; EC 2.7.11.1]
  117423407: serine/threonine-protein kinase ATR-like isoform X1 [K06640; EC 2.7.11.1]
  117429060: replication factor A1 [K07466]
  117430242: replication factor A1 [K07466]
  117406128: breast cancer type 2 susceptibility protein-like [K08775]
  117407181: breast cancer type 2 susceptibility protein-like [K08775]
  slx4 (117417764): structure-specific endonuclease subunit SLX4 (BTB/POZ domain-containing protein 12) [K10484]
  117433289: breast cancer type 1 susceptibility protein homolog [K10605; EC 2.3.2.27]
  fancl (117403005): E3 ubiquitin-protein ligase FANCL [K10606; EC 2.3.2.27]
  rpa2 (117412911): replication protein A 32 kDa subunit [K10739]
  rpa3 (117400680): replication protein A 14 kDa subunit [K10740]
  ercc4 (117431355): DNA repair endonuclease XPF isoform X1 [K10848; EC 3.1.-.-]
  ercc1 (117406488): DNA excision repair protein ERCC-1 [K10849]
  pms2 (117431100): DNA mismatch repair protein PMS2 [K10858]
  117425888: fanconi anemia group A protein [K10888]
  117406992: fanconi anemia group B protein [K10889]
  fancf (117434543): fanconi anemia group F protein [K10893]
  fancg (117403482): fanconi anemia group G protein [K10894]
  117964073: fanconi anemia group G protein [K10894]
  117429773: Fanconi anemia group I protein-like [K10895]
  palb2 (117431183): partner and localizer of BRCA2 [K10897]
  faap24 (117425757): fanconi anemia-associated protein [K10898]
  117427890: Bloom syndrome protein homolog [K10901; EC 5.6.2.4]
  117429717: Bloom syndrome protein homolog [K10901; EC 5.6.2.4]
  rmi1 (117420729): RecQ-mediated genome instability protein 1 [K10990]
  faap100 (117423777): fanconi anemia core complex 100 kDa subunit [K10993]
  telo2 (117417920): LOW QUALITY PROTEIN: telomere length regulation protein TEL2 homolog [K11137]
  117425535: centromere protein S-like [K11511]
  117432112: centromere protein S-like [K11511]
  117410966: LOW QUALITY PROTEIN: ubiquitin carboxyl-terminal hydrolase 1-like [K11832; EC 3.4.19.12]
  117416629: ubiquitin carboxyl-terminal hydrolase 1-like [K11832; EC 3.4.19.12]
  117417596: ubiquitin-conjugating enzyme E2 T-like isoform X1 [K13960; EC 2.3.2.23]
  117430055: ubiquitin-conjugating enzyme E2 T-like isoform X1 [K13960; EC 2.3.2.23]
  cenpx (117424078): centromere protein X [K15360]
  117429702: Fanconi anemia group J protein homolog [K15362; EC 5.6.2.3]
  117964243: Fanconi anemia group J protein homolog [K15362; EC 5.6.2.3]
  117427912: fanconi-associated nuclease 1-like isoform X1 [K15363; EC 3.1.21.-, 3.1.4.1]
  117429738: LOW QUALITY PROTEIN: fanconi-associated nuclease 1-like [K15363; EC 3.1.21.-, 3.1.4.1]
  rmi2 (117973626): RecQ-mediated genome instability protein 2 [K15365]
